A KEGG organism pathway
Organism: Planococcus versutus (Prokaryotes > Bacteria > Bacilli > Planococcus)
The steps and any description are KEGG's general ones. This genome's genes are matched to them by orthology.

Reactions:
1D-myo-Inositol 3-phosphate => myo-Inositol. 1D-myo-Inositol 3-phosphate + H2O <=> myo-Inositol + Orthophosphate (R01187, EC 3.1.3.25). Catalysed by myo-inositol-1(or 4)-monophosphatase: I858_012740.
Inositol 1-phosphate => myo-Inositol. Inositol 1-phosphate + H2O <=> myo-Inositol + Orthophosphate (R01185, EC 3.1.3.25). Catalysed by myo-inositol-1(or 4)-monophosphatase: I858_012740.
Glycerone phosphate => D-Glyceraldehyde 3-phosphate. D-Glyceraldehyde 3-phosphate <=> Glycerone phosphate (R01015, EC 5.3.1.1). Catalysed by triosephosphate isomerase (TIM): I858_002435.
myo-Inositol 4-phosphate => myo-Inositol. myo-Inositol 4-phosphate + H2O <=> myo-Inositol + Orthophosphate (R01186, EC 3.1.3.25). Catalysed by myo-inositol-1(or 4)-monophosphatase: I858_012740.
scyllo-Inositol <=> 2,4,6/3,5-Pentahydroxycyclohexanone. scyllo-Inositol + NADP+ <=> 2,4,6/3,5-Pentahydroxycyclohexanone + NADPH + H+ (R09954, EC 1.1.1.-). Catalysed by scyllo-inositol 2-dehydrogenase (NADP+): I858_009100.

The pathway described above: Inositol phosphate metabolism - Planococcus versutus
KEGG pathway pll00562
Class: Metabolism > Carbohydrate metabolism
